L-tryptophan biosynthesis in Devosia insulae DS-56

Class: Amino-acid biosynthesis. Proteins placed by automatic annotation (unreviewed entries).

Sub-pathway: L-tryptophan from chorismate
Step 1 of 5: anthranilate synthase (EC 4.1.3.27). Genes: trpE (VW23_025365, A0A1E5XL75)
  chorismate + L-glutamine = anthranilate + pyruvate + L-glutamate + H(+) [RHEA:21732]
Step 2 of 5: anthranilate phosphoribosyltransferase (EC 2.4.2.18). Genes: trpD (VW23_025355, A0A1E5XLG9)
  N-(5-phospho-beta-D-ribosyl)anthranilate + diphosphate = 5-phospho-alpha-D-ribose 1-diphosphate + anthranilate [RHEA:11768]
Step 3 of 5: phosphoribosylanthranilate isomerase (EC 5.3.1.24). Genes: trpF (VW23_025190, A0A1E5XLQ5)
  N-(5-phospho-beta-D-ribosyl)anthranilate = 1-(2-carboxyphenylamino)-1-deoxy-D-ribulose 5-phosphate [RHEA:21540]
Step 4 of 5: indole-3-glycerol-phosphate synthase (EC 4.1.1.48). Genes: trpC (VW23_025350, A0A1E5XL64)
  1-(2-carboxyphenylamino)-1-deoxy-D-ribulose 5-phosphate + H(+) = (1S,2R)-1-C-(indol-3-yl)glycerol 3-phosphate + CO2 + H2O [RHEA:23476]
Step 5 of 5: tryptophan synthase (EC 4.2.1.20). Genes: trpA (VW23_025180, A0A1E5XLM2), trpB (VW23_025185, A0A1E5XLP0)
  (1S,2R)-1-C-(indol-3-yl)glycerol 3-phosphate + L-serine = D-glyceraldehyde 3-phosphate + L-tryptophan + H2O [RHEA:10532]
